RNA processing > pre-mRNA splicing > U1/U2/U4/U5-associated Sm accessory ribonucleoprotein complex > component Sm-F
Vanilla planifolia, MapMan bin assignment (PLAZA 5.0)

Identifier: 16.2.2.6
Parent bin: RNA processing > pre-mRNA splicing > U1/U2/U4/U5-associated Sm accessory ribonucleoprotein complex

Genes assigned to this bin (1):
- HPP92_018324
